Protein translocation > chloroplast > inner envelope TIC translocation system > TIC-20 complex > component Tic20-I/IV
Glycine max, MapMan bin assignment (MapMan store resource 533)

Identifier: 23.1.3.1.1
Parent bin: Protein translocation > chloroplast > inner envelope TIC translocation system > TIC-20 complex

Genes assigned to this bin (5):
- glyma.07g161700
- LOC100791350 (uncharacterized LOC100791350)
- LOC100790611 (protein TIC 20-IV, chloroplastic)
- LOC100818669 (protein TIC 20, chloroplastic)
- LOC100783324 (protein TIC 20-IV, chloroplastic)
